Organism: Gemmatimonas aurantiaca T-27, genome GCF_000010305.1 (Other_Bacteria); 9 of 9 orthologous groups of one pathway present.

- LpxA, Acyl-[acyl carrier protein]--UDP-N-acetylglucosamine O-acyltransferase (COG1043; EC 2.3.1.129): GAU_RS08155 (WP_012683078.1, 262 aa)
- LpxC, UDP-3-O-acyl-N-acetylglucosamine deacetylase (COG0774; EC 3.5.1.108): GAU_RS08150 (WP_197526065.1, 442 aa)
- LpxD, UDP-3-O-[3-hydroxymyristoyl] glucosamine N-acyltransferase (COG1044; EC 2.3.1.191): GAU_RS08145 (WP_070105055.1, 357 aa)
- LpxB, Lipid A disaccharide synthetase (COG0763; EC 2.4.1.182): GAU_RS08165 (WP_012683080.1, 375 aa)
- LpxK, Tetraacyldisaccharide-1-P 4'-kinase (Lipid A 4'-kinase) (COG1663; EC 2.7.1.130): GAU_RS08175 (WP_012683082.1, 358 aa)
- KdsA, 3-deoxy-D-manno-octulosonic acid (KDO) 8-phosphate synthase (COG2877; EC 2.5.1.55): GAU_RS08330 (WP_012683112.1, 278 aa)
- KdsB, CMP-2-keto-3-deoxyoctulosonic acid synthetase (COG1212; EC 2.7.7.38): GAU_RS08340 (WP_012683114.1, 258 aa)
- KdtA, 3-deoxy-D-manno-octulosonic-acid transferase (COG1519; EC 2.4.99.12;EC 2.4.99.13): GAU_RS03715 (WP_012682214.1, 436 aa)
- LpxP, Palmitoleoyl-ACP: Kdo2-lipid-IV acyltransferase (COG1560; EC 2.3.1.242): GAU_RS10745 (WP_012683584.1, 312 aa)

Pathway or system: Lipid A biosynthesis.
